# Nitrotoluene degradation - Psychroserpens ponticola
KEGG pathway ppon00633
Organism: Psychroserpens ponticola (Prokaryotes > Bacteria > Bacteroidota > Psychroserpens)
Derived from the reference map by orthology, which does not show that the pathway is active here.
Class: Metabolism > Xenobiotics biodegradation and metabolism

Reactions
  Trinitrotoluene => 4-Hydroxylamino-2,6-dinitrotoluene. Trinitrotoluene + 2 NADPH + 2 H+ <=> 4-Hydroxylamino-2,6-dinitrotoluene + 2 NADP+ + H2O (R08014, EC 1.-.-.-). Catalysed by nitroreductase / dihydropteridine reductase: nfsB (MUN68_012480); N-ethylmaleimide reductase: MUN68_014135.
  Trinitrotoluene => 4-Hydroxylamino-2,6-dinitrotoluene. Trinitrotoluene + 2 NADH + 2 H+ <=> 4-Hydroxylamino-2,6-dinitrotoluene + 2 NAD+ + H2O (R08017, EC 1.-.-.-). Catalysed by nitroreductase / dihydropteridine reductase: nfsB; N-ethylmaleimide reductase: MUN68_014135.
  Trinitrotoluene => 2-Hydroxylamino-4,6-dinitrotoluene. Trinitrotoluene + 2 NADH + 2 H+ <=> 2-Hydroxylamino-4,6-dinitrotoluene + 2 NAD+ + H2O (R08042, EC 1.-.-.-). Catalysed by nitroreductase / dihydropteridine reductase: nfsB; N-ethylmaleimide reductase: MUN68_014135.
